Acetoin degradation in Actinoalloteichus hoggarensis

Class: Ketone degradation. Proteins placed by automatic annotation (unreviewed entries).

Other members. Genes: acuC (AHOG_08215, A0A221W0L8)
